# Thermogenesis - Ochotona curzoniae (black-lipped pika)
KEGG pathway ocz04714
Organism: Ochotona curzoniae (black-lipped pika) (Eukaryotes > Animals > Mammals > Lagomorpha)
Projected from a reference pathway through KEGG orthologs, so not all of it need apply to this organism.
Class: Organismal Systems > Environmental adaptation

Thermogenesis is essential for warm-blooded animals, ensuring normal cellular and physiological function under conditions of environmental challenge. Thermogenesis in brown and beige adipose tissue is mainly controlled by norepinephrine, which is released from sympathetic nervous system in response to cold or dietary stimuli. The mitochondrial uncoupling protein 1 (UCP1) is responsible for the process whereby chemical energy is converted into heat in these adipocytes. Activation of these adipocytes leads to an increase in calorie consumption and is expected to improve overweight conditions, providing a potential strategy for treating obesity and its related metabolic disorders.

## Interactions and regulation (reference wiring, genes placed by orthology)
Triiodothyronine indirectly inhibits PRKAA1 group (PRKAA1, PRKAA2, PRKAB2, PRKAB1, PRKAG1, PRKAG3, PRKAG2).
PRKAA1 group indirectly inhibits L-Noradrenaline.
L-Noradrenaline activates ADRB3.
ADRB3 activates GNAS/121161676 [GNAS].
GNAS/121161676 [GNAS] activates ADCY1 group (ADCY1, ADCY2, ADCY3, ADCY4, ADCY5, ADCY6, ADCY7, ADCY8, ADCY9, 121167840 [ADCY9]).
ADCY1 group activates 3',5'-Cyclic AMP.
3',5'-Cyclic AMP activates PRKACB/PRKACA/121169193 [PKA].
PRKACB/PRKACA/121169193 [PKA] activates PLIN1/121168260 [PLIN1], LIPE, CREB1 group (CREB1, CREB3, CREB3L1, CREB3L3, CREB3L4, CREB3L2, CREB5, 121166463 [CREB3]) and MAP3K5 by phosphorylation.
MAP3K5 activates 121167549 [MAP2K3] by phosphorylation.
121167549 [MAP2K3] activates MAPK14 group (MAPK14, MAPK13, MAPK12, MAPK11) by phosphorylation.
MAPK14 group activates PPARGC1A and ATF2/121168141 [ATF2] by phosphorylation.
PPARGC1A induces expression of UCP1.
ATF2/121168141 [ATF2] induces expression of PPARGC1A and UCP1.
CREB1 group induces expression of UCP1.
PLIN1/121168260 [PLIN1] acts indirectly on LIPE.
Anandamide activates CNR1.
CNR1 inhibits ADCY1 group.
2-Arachidonoylglycerol activates CNR1.
SMARCA4 group (SMARCA4, SMARCA2, SMARCB1, SMARCC2, SMARCC1, SMARCD1, SMARCD2, SMARCD3, ACTG1, ACTB, ACTL6A, ACTL6B, ARID1B, ARID1A) binds PPARG.
PRDM16 binds KDM1A.
Nicotine indirectly inhibits PRKAA1 group.
Estradiol-17beta indirectly inhibits PRKAA1 group.
GCG indirectly inhibits PRKAA1 group.
BMP8A/121152279 [BMP8] indirectly inhibits PRKAA1 group.
Fatty acid activates UCP1.
KLB binds FGFR1.
FGFR1 activates FRS2.
FRS2 activates GRB2.
GRB2 activates SOS2/SOS1.
SOS2/SOS1 activates HRAS/KRAS/NRAS.
HRAS/KRAS/NRAS indirectly activates RPS6KA2 group (RPS6KA2, RPS6KA1, RPS6KA6, RPS6KA3).
RPS6KA2 group inhibits TSC1 by phosphorylation.
TSC1 inhibits RHEB.
RHEB activates RPTOR, MTOR and 121151756 [MLST8]/121167908 [MLST8].
MTOR binds 121151756 [MLST8]/121167908 [MLST8].
MTOR activates RPS6KB2/RPS6KB1 by phosphorylation.
RPS6KB2/RPS6KB1 activates RPS6 by phosphorylation.
RPS6 induces expression of UCP1.
RPTOR binds MTOR.
NPR1 activates 3',5'-Cyclic GMP.
3',5'-Cyclic GMP activates PRKG1/PRKG2.
PRKG1/PRKG2 activates PLIN1/121168260 [PLIN1], LIPE and MAPK14 group by phosphorylation.
AKT1S1 inhibits RPTOR and MTOR.

## Genes
SDHA (121154403): succinate dehydrogenase (ubiquinone) flavoprotein subunit [K00234; EC 1.3.5.1]
SDHB (121161531): succinate dehydrogenase (ubiquinone) iron-sulfur subunit [K00235; EC 1.3.5.1]
SDHC (121171484): succinate dehydrogenase (ubiquinone) cytochrome b560 subunit [K00236]
SDHD (121154116): succinate dehydrogenase (ubiquinone) membrane anchor subunit [K00237]
121153752: ubiquinol-cytochrome c reductase iron-sulfur subunit [K00411; EC 7.1.1.8]
121163902: ubiquinol-cytochrome c reductase cytochrome c1 subunit [K00413]
121165678: ubiquinol-cytochrome c reductase core subunit 1 [K00414]
121154766: ubiquinol-cytochrome c reductase subunit 6 [K00416]
121172069: ubiquinol-cytochrome c reductase subunit 9 [K00419]
121163211: ubiquinol-cytochrome c reductase subunit 10 [K00420]
MGLL (121166167): acylglycerol lipase [K01054; EC 3.1.1.23]
ACSL1 (121146707): (RefSeq) long-chain-fatty-acid--CoA ligase 1 isoform X1 [K01897; EC 6.2.1.3]
ACSL6 (121153719): (RefSeq) long-chain-fatty-acid--CoA ligase 6 isoform X1 [K01897; EC 6.2.1.3]
ACSL3 (121158179): (RefSeq) long-chain-fatty-acid--CoA ligase 3 [K01897; EC 6.2.1.3]
ACSL5 (121164145): (RefSeq) long-chain-fatty-acid--CoA ligase 5 isoform X1 [K01897; EC 6.2.1.3]
121167504: long-chain-fatty-acid--CoA ligase 6 isoform X1 [K01897; EC 6.2.1.3]
ACSL4 (121169377): (RefSeq) long-chain-fatty-acid--CoA ligase 4 isoform X1 [K01897; EC 6.2.1.3]
ATP5PB (121168500): F-type H+-transporting ATPase subunit b [K02127]
ATP5MC3 (121150681): F-type H+-transporting ATPase subunit c [K02128]
ATP5MC2 (121156226): F-type H+-transporting ATPase subunit c [K02128]
ATP5MC1 (121170235): F-type H+-transporting ATPase subunit c [K02128]
ATP5ME (121146560): F-type H+-transporting ATPase subunit e [K02129]
ATP5MF (121156606): F-type H+-transporting ATPase subunit f [K02130]
ATP5F1A (121159662): F-type H+-transporting ATPase subunit alpha [K02132]
ATP5F1B (121158616): F-type H+-transporting ATPase subunit beta [K02133; EC 7.1.2.2]
ATP5F1D (121163079): F-type H+-transporting ATPase subunit delta [K02134]
ATP5F1E (121161630): F-type H+-transporting ATPase subunit epsilon [K02135]
ATP5F1C (121148150): F-type H+-transporting ATPase subunit gamma [K02136]
ATP5PO (121156810): F-type H+-transporting ATPase subunit O [K02137]
ATP5PD (121162584): F-type H+-transporting ATPase subunit d [K02138]
121150823: F-type H+-transporting ATPase subunit g [K02140]
ATP5MG (121154157): F-type H+-transporting ATPase subunit g [K02140]
121169732: heme o synthase [K02257; EC 2.5.1.141]
121151320: cytochrome c oxidase assembly protein COX11, mitochondrial-like [K02258]
COX15 (121164253): heme a synthase [K02259; EC 1.17.99.9]
121171245: cytochrome c oxidase assembly protein subunit 17 [K02260]
121148304: cytochrome c oxidase subunit 5a [K02264]
121165351: cytochrome c oxidase subunit 5b [K02265]
121151976: cytochrome c oxidase subunit 6A2, mitochondrial [K02266]
121151977: cytochrome c oxidase subunit 6A2, mitochondrial-like [K02266]
121154959: cytochrome c oxidase subunit 6B2 [K02267]
121151313: cytochrome c oxidase subunit 6c [K02268]
COX7A2L (121164841): cytochrome c oxidase subunit 7A-related protein, mitochondrial isoform X1 [K02270]
121157165: cytochrome c oxidase subunit 7C, mitochondrial-like [K02272]
121158331: cytochrome c oxidase subunit 7C, mitochondrial-like [K02272]
HRAS (121150013): GTPase HRas isoform X1 [K02833]
RPS6 (121144711): small subunit ribosomal protein S6e [K02991]
SOS2 (121149186): son of sevenless homolog 2 isoform X1 [K03099]
SOS1 (121164831): son of sevenless homolog 1 isoform X1 [K03099]
NDUFS1 (121159427): NADH dehydrogenase (ubiquinone) Fe-S protein 1 [K03934; EC 7.1.1.2]
NDUFS2 (121171472): NADH dehydrogenase (ubiquinone) Fe-S protein 2 [K03935; EC 7.1.1.2]
NDUFS3 (121156471): NADH dehydrogenase (ubiquinone) Fe-S protein 3 [K03936; EC 7.1.1.2]
NDUFS4 (121154527): NADH dehydrogenase (ubiquinone) Fe-S protein 4 [K03937]
NDUFS5 (121152373): NADH dehydrogenase (ubiquinone) Fe-S protein 5 [K03938]
NDUFS6 (121154609): NADH dehydrogenase (ubiquinone) Fe-S protein 6 [K03939]
NDUFS7 (121163077): NADH dehydrogenase (ubiquinone) Fe-S protein 7 [K03940; EC 7.1.1.2]
NDUFS8 (121150227): NADH dehydrogenase (ubiquinone) Fe-S protein 8 [K03941; EC 7.1.1.2]
NDUFV1 (121150019): NADH dehydrogenase (ubiquinone) flavoprotein 1 [K03942; EC 7.1.1.2]
121147405: NADH dehydrogenase (ubiquinone) flavoprotein 2 [K03943; EC 7.1.1.2]
NDUFV2 (121149930): NADH dehydrogenase (ubiquinone) flavoprotein 2 [K03943; EC 7.1.1.2]
NDUFV3 (121160677): NADH dehydrogenase (ubiquinone) flavoprotein 3 [K03944]
121156541: NADH dehydrogenase (ubiquinone) 1 alpha subcomplex subunit 1 [K03945]
NDUFA1 (121169190): NADH dehydrogenase (ubiquinone) 1 alpha subcomplex subunit 1 [K03945]
NDUFA2 (121151110): NADH dehydrogenase (ubiquinone) 1 alpha subcomplex subunit 2 [K03946]
NDUFA3 (121154958): NADH dehydrogenase [ubiquinone] 1 alpha subcomplex subunit 3 [K03947]
COXFA4 (121145812): NADH dehydrogenase (ubiquinone) 1 alpha subcomplex subunit 4 [K03948]
121146818: NADH dehydrogenase (ubiquinone) 1 alpha subcomplex subunit 4 [K03948]
COXFA4L2 (121163052): NADH dehydrogenase (ubiquinone) 1 alpha subcomplex subunit 4 [K03948]
121153457: NADH dehydrogenase (ubiquinone) 1 alpha subcomplex subunit 5 [K03949]
NDUFA5 (121170912): NADH dehydrogenase (ubiquinone) 1 alpha subcomplex subunit 5 [K03949]
NDUFA6 (121160859): NADH dehydrogenase (ubiquinone) 1 alpha subcomplex subunit 6 [K03950]
NDUFA7 (121163040): NADH dehydrogenase (ubiquinone) 1 alpha subcomplex subunit 7 [K03951]
NDUFA8 (121144719): NADH dehydrogenase (ubiquinone) 1 alpha subcomplex subunit 8 [K03952]
NDUFA9 (121155441): NADH dehydrogenase (ubiquinone) 1 alpha subcomplex subunit 9 [K03953]
NDUFA10 (121151143): NADH dehydrogenase (ubiquinone) 1 alpha subcomplex subunit 10 [K03954]
NDUFAB1 (121151609): NADH dehydrogenase (ubiquinone) 1 alpha/beta subcomplex 1, acyl-carrier protein [K03955]
NDUFA11 (121163412): NADH dehydrogenase (ubiquinone) 1 alpha subcomplex subunit 11 [K03956]
NDUFB1 (121152896): NADH dehydrogenase (ubiquinone) 1 beta subcomplex subunit 1 [K03957]
NDUFB2 (121170928): NADH dehydrogenase (ubiquinone) 1 beta subcomplex subunit 2 [K03958]
NDUFB3 (121150783): NADH dehydrogenase (ubiquinone) 1 beta subcomplex subunit 3 [K03959]
121168109: NADH dehydrogenase (ubiquinone) 1 beta subcomplex subunit 3 [K03959]
NDUFB4 (121171293): NADH dehydrogenase (ubiquinone) 1 beta subcomplex subunit 4 [K03960]
NDUFB5 (121171221): NADH dehydrogenase (ubiquinone) 1 beta subcomplex subunit 5 [K03961]
NDUFB7 (121163415): NADH dehydrogenase (ubiquinone) 1 beta subcomplex subunit 7 [K03963]
NDUFB8 (121164238): NADH dehydrogenase (ubiquinone) 1 beta subcomplex subunit 8 [K03964]
NDUFB9 (121155876): NADH dehydrogenase (ubiquinone) 1 beta subcomplex subunit 9 [K03965]
NDUFC1 (121147064): NADH dehydrogenase (ubiquinone) 1 subunit C1 [K03967]
NDUFC2 (121145432): NADH dehydrogenase (ubiquinone) 1 subunit C2 [K03968]
ADRB3 (121149873): adrenergic receptor beta-3 [K04143]
CNR1 (121158375): cannabinoid receptor 1 [K04277]
PRKACB (121161067): (RefSeq) cAMP-dependent protein kinase catalytic subunit beta isoform X1 [K04345; EC 2.7.11.11]
PRKACA (121163359): (RefSeq) cAMP-dependent protein kinase catalytic subunit alpha isoform X1 [K04345; EC 2.7.11.11]
121169193: cAMP-dependent protein kinase catalytic subunit alpha-like [K04345; EC 2.7.11.11]
FGFR1 (121149974): (RefSeq) fibroblast growth factor receptor 1 isoform X1 [K04362; EC 2.7.10.1]
GRB2 (121162574): growth factor receptor-bound protein 2 [K04364]
RPS6KA2 (121145990): (RefSeq) ribosomal protein S6 kinase alpha-2 isoform X1 [K04373; EC 2.7.11.1]
RPS6KA1 (121156066): (RefSeq) ribosomal protein S6 kinase alpha-1 isoform X1 [K04373; EC 2.7.11.1]
RPS6KA6 (121169060): (RefSeq) ribosomal protein S6 kinase alpha-6 isoform X1 [K04373; EC 2.7.11.1]
RPS6KA3 (121169741): (RefSeq) ribosomal protein S6 kinase alpha-3 isoform X1 [K04373; EC 2.7.11.1]
MAP3K5 (121146116): mitogen-activated protein kinase kinase kinase 5 [K04426; EC 2.7.11.25]
121167549: dual specificity mitogen-activated protein kinase kinase 3-like isoform X1 [K04432; EC 2.7.12.2]
MAPK14 (121158520): p38 MAP kinase [K04441; EC 2.7.11.24]
MAPK13 (121158521): p38 MAP kinase [K04441; EC 2.7.11.24]
MAPK12 (121163917): p38 MAP kinase [K04441; EC 2.7.11.24]
MAPK11 (121163930): p38 MAP kinase [K04441; EC 2.7.11.24]
ATF2 (121150679): cyclic AMP-dependent transcription factor ATF-2 [K04450]
121168141: cyclic AMP-dependent transcription factor ATF-2 [K04450]
GNAS (121161675): (RefSeq) guanine nucleotide-binding protein G(s) subunit alpha isoforms XLas isoform X1 [K04632]
121161676: neuroendocrine secretory protein 55-like [K04632]
RPS6KB2 (121150172): ribosomal protein S6 kinase beta [K04688; EC 2.7.11.1]
RPS6KB1 (121170362): ribosomal protein S6 kinase beta [K04688; EC 2.7.11.1]
GCG (121150870): glucagon [K05259]
ACTG1 (121162629): (RefSeq) actin, cytoplasmic 2 [K05692]
ACTB (121162794): (RefSeq) actin, cytoplasmic 1 isoform X1 [K05692]
CREB1 (121159431): cyclic AMP-responsive element-binding protein 1 [K05870]
LIPE (121153617): hormone-sensitive lipase [K07188; EC 3.1.1.79]
PRKAA1 (121154500): (RefSeq) 5'-AMP-activated protein kinase catalytic subunit alpha-1 isoform X1 [K07198; EC 2.7.11.31]
PRKAA2 (121155354): (RefSeq) 5'-AMP-activated protein kinase catalytic subunit alpha-2 [K07198; EC 2.7.11.31]
PRKAB2 (121168672): 5'-AMP-activated protein kinase, regulatory beta subunit [K07199]
PRKAB1 (121171954): 5'-AMP-activated protein kinase, regulatory beta subunit [K07199]
PRKAG1 (121155286): 5'-AMP-activated protein kinase, regulatory gamma subunit [K07200]
PRKAG3 (121160555): 5'-AMP-activated protein kinase, regulatory gamma subunit [K07200]
PRKAG2 (121170910): 5'-AMP-activated protein kinase, regulatory gamma subunit [K07200]
PPARGC1A (121146843): alpha peroxisome proliferator-activated receptor gamma coactivator 1-alpha [K07202]
MTOR (121161492): serine/threonine-protein kinase mTOR [K07203; EC 2.7.11.1]
RPTOR (121162636): (RefSeq) regulatory-associated protein of mTOR isoform X1 [K07204]
TSC1 (121172442): tuberous sclerosis 1 [K07206]
RHEB (121170729): Ras homolog enriched in brain [K07208]
PRKG1 (121153326): cGMP-dependent protein kinase 1 [K07376; EC 2.7.11.12]
KRAS (121161136): (RefSeq) GTPase KRas isoform X1 [K07827]
NRAS (121168598): (RefSeq) GTPase NRas [K07828]
ADCY1 (121145781): adenylate cyclase 1 [K08041; EC 4.6.1.1]
ADCY2 (121154425): adenylate cyclase 2 [K08042; EC 4.6.1.1]
ADCY3 (121164722): adenylate cyclase 3 [K08043; EC 4.6.1.1]
ADCY4 (121148746): adenylate cyclase 4 [K08044; EC 4.6.1.1]
ADCY5 (121171163): adenylate cyclase 5 [K08045; EC 4.6.1.1]
ADCY6 (121155232): adenylate cyclase 6 [K08046; EC 4.6.1.1]
ADCY7 (121158099): adenylate cyclase 7 [K08047; EC 4.6.1.1]
ADCY8 (121155949): adenylate cyclase 8 [K08048; EC 4.6.1.1]
ADCY9 (121151714): adenylate cyclase 9 [K08049; EC 4.6.1.1]
121167840: adenylate cyclase 9 [K08049; EC 4.6.1.1]
121151756: target of rapamycin complex subunit LST8-like [K08266]
121167908: target of rapamycin complex subunit LST8-like [K08266]
PPARG (121166115): peroxisome proliferator-activated receptor gamma [K08530]
CPT1A (121150135): carnitine O-palmitoyltransferase 1, liver isoform [K08765; EC 2.3.1.21]
121150174: carnitine O-palmitoyltransferase 1, liver isoform [K08765; EC 2.3.1.21]
CPT2 (121155271): carnitine O-palmitoyltransferase 2 [K08766; EC 2.3.1.21]
PLIN1 (121149167): perilipin-1 [K08768]
121168260: perilipin-1 [K08768]
UCP1 (121147312): solute carrier family 25 (mitochondrial uncoupling protein), member 7 [K08769]
NDUFAF3 (121165692): NADH dehydrogenase [ubiquinone] 1 alpha subcomplex assembly factor 3 [K09008]
CREB5 (121145888): cyclic AMP-responsive element-binding protein 5 [K09047]
CREB3 (121144611): cyclic AMP-responsive element-binding protein 3 [K09048]
CREB3L1 (121156555): cyclic AMP-responsive element-binding protein 3 [K09048]
CREB3L3 (121163237): cyclic AMP-responsive element-binding protein 3 [K09048]
121166463: cyclic AMP-responsive element-binding protein 3 [K09048]
CREB3L4 (121168640): cyclic AMP-responsive element-binding protein 3 [K09048]
CREB3L2 (121171000): cyclic AMP-responsive element-binding protein 3 [K09048]
ACTL6A (121171223): (RefSeq) actin-like protein 6A isoform X1 [K11340]
NDUFA12 (121156794): NADH dehydrogenase (ubiquinone) 1 alpha subcomplex subunit 12 [K11352]
NDUFA13 (121160422): NADH dehydrogenase (ubiquinone) 1 alpha subcomplex subunit 13 [K11353]
KDM1A (121156017): [histone H3]-N6,N6-dimethyl-L-lysine4 FAD-dependent demethylase [K11450; EC 1.14.99.66]
SMARCA4 (121160480): SWI/SNF-related matrix-associated actin-dependent regulator of chromatin subfamily A member 2/4 [K11647; EC 5.6.2.-]
SMARCA2 (121162081): SWI/SNF-related matrix-associated actin-dependent regulator of chromatin subfamily A member 2/4 [K11647; EC 5.6.2.-]
SMARCB1 (121171791): SWI/SNF-related matrix-associated actin-dependent regulator of chromatin subfamily B member 1 [K11648]
SMARCC2 (121158765): SWI/SNF-related matrix-associated actin-dependent regulator of chromatin subfamily C [K11649]
SMARCC1 (121165665): SWI/SNF-related matrix-associated actin-dependent regulator of chromatin subfamily C [K11649]
SMARCD1 (121155508): SWI/SNF-related matrix-associated actin-dependent regulator of chromatin subfamily D [K11650]
SMARCD2 (121162472): SWI/SNF-related matrix-associated actin-dependent regulator of chromatin subfamily D [K11650]
SMARCD3 (121170819): SWI/SNF-related matrix-associated actin-dependent regulator of chromatin subfamily D [K11650]
ACTL6B (121151959): actin-like protein 6B [K11652]
ARID1B (121145999): AT-rich interactive domain-containing protein 1 [K11653]
ARID1A (121156067): AT-rich interactive domain-containing protein 1 [K11653]
NPR1 (121168427): atrial natriuretic peptide receptor 1 [K12323; EC 4.6.1.2]
NPPA (121161503): natriuretic peptide A [K12334]
NPPB (121161358): natriuretic peptide B [K12335]
FRS2 (121157521): fibroblast growth factor receptor substrate 2 [K12461]
SLC25A20 (121165685): solute carrier family 25 (mitochondrial carnitine/acylcarnitine transporter), member 20 [K15109]
AKT1S1 (121154891): (RefSeq) proline-rich AKT1 substrate 1 isoform X1 [K16184]
121152279: bone morphogenetic protein 8 [K16622]
BMP8A (121152374): bone morphogenetic protein 8 [K16622]
PNPLA2 (121150256): patatin-like phospholipase domain-containing protein 2 [K16816; EC 3.1.1.3]
121147305: mitochondrial inner membrane protein COX18 [K17797]
NDUFAF2 (121154564): NADH dehydrogenase [ubiquinone] 1 alpha subcomplex assembly factor 2 [K18160]
NDUFAF4 (121158770): NADH dehydrogenase [ubiquinone] 1 alpha subcomplex assembly factor 4 [K18161]
NDUFAF5 (121157499): NADH dehydrogenase [ubiquinone] 1 alpha subcomplex assembly factor 5 [K18162; EC 2.1.1.-]
NDUFAF6 (121151294): NADH dehydrogenase [ubiquinone] 1 alpha subcomplex assembly factor 6 [K18163]
NDUFAF7 (121164815): NADH dehydrogenase [ubiquinone] 1 alpha subcomplex assembly factor 7 [K18164]
121165199: cytochrome c oxidase assembly factor 5 [K18178]
121147951: cytochrome c oxidase assembly factor 6 [K18179]
121155367: cytochrome c oxidase assembly factor 7 [K18180]
PRKG2 (121147234): cGMP-dependent protein kinase 2 [K19477; EC 2.7.11.12]
CPT1B (121163974): carnitine O-palmitoyltransferase 1, muscle isoform [K19523; EC 2.3.1.21]
CPT1C (121154881): carnitine O-palmitoyltransferase 1, brain isoform [K19524; EC 2.3.1.21]
KLB (121146701): beta-klotho [K22404]
PRDM16 (121161280): [histone H3]-lysine9 N-methyltransferase [K22410; EC 2.1.1.367]
NDUFAF8 (121162634): NADH dehydrogenase [ubiquinone] 1 alpha subcomplex assembly factor 8 [K24726]
